Tetrahydrofolate interconversion in Agrobacterium tomkonis CFBP 6623

Class: One-carbon metabolism. Proteins placed by automatic annotation (unreviewed entries).

Member: glycine hydroxymethyltransferase (EC 2.1.2.1); D-alanine 2-hydroxymethyltransferase (EC 2.1.2.7). Genes: glyA (AGR3A_Cc270034, A0A1S7PN32)
  (6R)-5,10-methylene-5,6,7,8-tetrahydrofolate + glycine + H2O = (6S)-5,6,7,8-tetrahydrofolate + L-serine [RHEA:15481]
  (6R)-5,10-methylene-5,6,7,8-tetrahydrofolate + D-alanine + H2O = 2-methylserine + (6S)-5,6,7,8-tetrahydrofolate [RHEA:10064]
Member: methylenetetrahydrofolate reductase (NADH) (EC 1.5.1.54); methylenetetrahydrofolate reductase [NAD(P)H] (EC 1.5.1.20). Genes: metF (AGR3A_Cc170015, A0A1S7NT25)
  (6S)-5-methyl-5,6,7,8-tetrahydrofolate + NAD(+) = (6R)-5,10-methylene-5,6,7,8-tetrahydrofolate + NADH + H(+) [RHEA:19821]
Member: methylenetetrahydrofolate dehydrogenase (NADP(+)) (EC 1.5.1.5); methenyltetrahydrofolate cyclohydrolase (EC 3.5.4.9). Genes: folD (AGR3A_Cc420102, A0A1S7Q9E1)
  (6R)-5,10-methylene-5,6,7,8-tetrahydrofolate + NADP(+) = (6R)-5,10-methenyltetrahydrofolate + NADPH [RHEA:22812]
  (6R)-5,10-methenyltetrahydrofolate + H2O = (6R)-10-formyltetrahydrofolate + H(+) [RHEA:23700]
Other members. Genes: metF (AGR3A_Cc190085, A0A1S7P1B3)
